Organism: Xenopus tropicalis

Inferred computationally, by protein orthology, from the curated human pathway; names of forms and residue numbers follow that pathway's proteins.

Steps:

Reaction 1: GABAB heterodimeric receptor binds GABA
Inputs: GABBR1:GABBR2 [plasma membrane] + GABA [extracellular region]
Outputs: GABBR1:GABBR2:GABA [plasma membrane]
Where:
  GABBR1:GABBR2 = complex of GABBR1, GABBR2
  GABA = gamma-aminobutyric acid zwitterion
  GABBR1:GABBR2:GABA = complex of GABBR1:GABBR2, GABA
References, PMID: 9844003, 9872316, 11121889
Leads on, in another pathway, to: Binding of Gbeta/gamma to GIRK/Kir3 channels

Members (sub-pathways included) (34): A0A6I8PNV7, adcy1, adcy4, adcy5, adcy6, adcy7, adcy8, dnajc27, gabbr1, gabbr2, gnai1, gnai2, gnai3, gnal, gnat1, gnb1, gnb3, gnb4, gnb5, gng10, gng12, gng3, gng4, gng7, gngt1, kcnj10, kcnj12, kcnj15, kcnj16, kcnj2, kcnj3, kcnj4, kcnj5, kcnj6

These steps make up the pathway: GABA B receptor activation
Reactome R-XTR-977444; GO: chemical synaptic transmission (GO:0007268)

Part of: GABA receptor activation
Contains the pathways:
- Activation of GABAB receptors

References, PMID: 20655485